Ethanolamine degradation in Paraburkholderia susongensis

Class: Amine and polyamine degradation. Proteins placed by automatic annotation (unreviewed entries).

Member: ethanolamine ammonia-lyase (EC 4.3.1.7). Genes: eutC (SAMN06265784_103418, A0A1X7K7F5), eutB (SAMN06265784_103419, A0A1X7K7H9)
  ethanolamine = acetaldehyde + NH4(+) [RHEA:15313]
